NAD(+) biosynthesis in Phallusia mammillata

Class: Cofactor biosynthesis. Proteins placed by automatic annotation (unreviewed entries).

Sub-pathway: NAD(+) from deamido-NAD(+) (L-Gln route)
Step 1 of 1: NAD(+) synthase (glutamine-hydrolyzing) (EC 6.3.5.1). Genes: Nadsyn1-001 (A0A6F9DL72), Nadsyn1-002 (A0A6F9DMH1)
  deamido-NAD(+) + L-glutamine + ATP + H2O = L-glutamate + AMP + diphosphate + NAD(+) + H(+) [RHEA:24384]

Sub-pathway: nicotinate D-ribonucleotide from nicotinate
Step 1 of 1: nicotinate phosphoribosyltransferase (EC 6.3.4.21). Genes: Naprt1 (A0A6F9DLY5)
  5-phospho-alpha-D-ribose 1-diphosphate + nicotinate + ATP + H2O = nicotinate beta-D-ribonucleotide + ADP + phosphate + diphosphate [RHEA:36163]

Sub-pathway: quinolinate from L-kynurenine
Step 1 of 3: kynurenine 3-monooxygenase (EC 1.14.13.9). Genes: Kmo (A0A6F9DGK9)
  L-kynurenine + NADPH + O2 + H(+) = 3-hydroxy-L-kynurenine + NADP(+) + H2O [RHEA:20545]
Step 2 of 3: kynureninase (EC 3.7.1.3). Genes: Kynu-001 (A0A6F9DGS6)
  L-kynurenine + H2O = anthranilate + L-alanine + H(+) [RHEA:16813]
  3-hydroxy-L-kynurenine + H2O = 3-hydroxyanthranilate + L-alanine + H(+) [RHEA:25143]
Step 2 of 3: kynureninase (EC 3.7.1.3). Genes: Kynu-002 (A0A6F9DGC6)
  3-hydroxy-L-kynurenine + H2O = 3-hydroxyanthranilate + L-alanine + H(+) [RHEA:25143]
  L-kynurenine + H2O = anthranilate + L-alanine + H(+) [RHEA:16813]
Step 3 of 3: 3-hydroxyanthranilate 3,4-dioxygenase (EC 1.13.11.6). Genes: Haao (A0A6F9DF49)
  3-hydroxyanthranilate + O2 = (2Z,4Z)-2-amino-3-carboxymuconate 6-semialdehyde [RHEA:17953]

Sub-pathway: nicotinate D-ribonucleotide from quinolinate
Step 1 of 1: nicotinate-nucleotide diphosphorylase (carboxylating) (EC 2.4.2.19). Genes: Qprt (A0A6F9DPH9)
  nicotinate beta-D-ribonucleotide + CO2 + diphosphate = quinolinate + 5-phospho-alpha-D-ribose 1-diphosphate + 2 H(+) [RHEA:12733]
